# Lipoic acid metabolism - Euzebya pacifica
KEGG pathway euz00785
Organism: Euzebya pacifica (Prokaryotes > Bacteria > Actinomycetota > Euzebya)
Projected from a reference pathway through KEGG orthologs, so not all of it need apply to this organism.
Class: Metabolism > Metabolism of cofactors and vitamins

[Pyruvate oxidation, pyruvate => acetyl-CoA (module M00307, complete in this genome)]
(1) Pyruvate + Thiamin diphosphate => 2-(alpha-Hydroxyethyl)thiamine diphosphate. Pyruvate + Thiamin diphosphate <=> 2-(alpha-Hydroxyethyl)thiamine diphosphate + CO2 (R00014, EC 1.2.4.1). Catalysed by pyruvate dehydrogenase E1 component: DVS28_a0558, DVS28_a2769.
(2) 2-(alpha-Hydroxyethyl)thiamine diphosphate + Enzyme N6-(lipoyl)lysine <=> [Dihydrolipoyllysine-residue acetyltransferase] S-acetyldihydrolipoyllysine + Thiamin diphosphate (R03270, EC 1.2.4.1). Catalysed by pyruvate dehydrogenase E1 component: DVS28_a0558, DVS28_a2769.
(3) [Dihydrolipoyllysine-residue acetyltransferase] S-acetyldihydrolipoyllysine => Acetyl-CoA + Enzyme N6-(dihydrolipoyl)lysine. Acetyl-CoA + Enzyme N6-(dihydrolipoyl)lysine <=> CoA + [Dihydrolipoyllysine-residue acetyltransferase] S-acetyldihydrolipoyllysine (R02569, EC 2.3.1.12). Catalysed by pyruvate dehydrogenase E2 component (dihydrolipoyllysine-residue acetyltransferase): DVS28_a2272.
Alternative to steps 1-3: Pyruvate => Acetyl-CoA. Pyruvate + CoA + NAD+ <=> Acetyl-CoA + CO2 + NADH + H+ (R00209, EC 1.2.1.104). Catalysed by pyruvate dehydrogenase E1 component: DVS28_a0558, DVS28_a2769; dihydrolipoyl dehydrogenase: DVS28_a2273, DVS28_a3600; pyruvate dehydrogenase E2 component (dihydrolipoyllysine-residue acetyltransferase): DVS28_a2272. Alternatively: 2 Reduced ferredoxin + Acetyl-CoA + CO2 + 2 H+ <=> 2 Oxidized ferredoxin + Pyruvate + CoA (R01196, EC 1.2.7.1). Catalysed by pyruvate-ferredoxin/flavodoxin oxidoreductase: DVS28_a1306. Alternatively: Pyruvate + CoA + Oxidized flavodoxin <=> Acetyl-CoA + CO2 + Reduced flavodoxin (R10866, EC 1.2.8.1). Catalysed by pyruvate-ferredoxin/flavodoxin oxidoreductase: DVS28_a1306.
(4) Enzyme N6-(dihydrolipoyl)lysine <=> Enzyme N6-(lipoyl)lysine. Enzyme N6-(dihydrolipoyl)lysine + NAD+ <=> Enzyme N6-(lipoyl)lysine + NADH + H+ (R07618, EC 1.8.1.4). Catalysed by dihydrolipoyl dehydrogenase: DVS28_a2273, DVS28_a3600.

[Lipoic acid biosynthesis, plants and bacteria, octanoyl-ACP => dihydrolipoyl-E2/H (module M00881, complete in this genome)]
(1) Octanoyl-[acp] => [Lipoyl-carrier protein E2]-N6-octanoyl-L-lysine. Octanoyl-[acp] + Lipoyl-carrier protein E2 <=> [Lipoyl-carrier protein E2]-N6-octanoyl-L-lysine + Acyl-carrier protein (R12427, EC 2.3.1.181). Catalysed by lipoyl(octanoyl) transferase: DVS28_a2270.
(2) [Lipoyl-carrier protein E2]-N6-octanoyl-L-lysine => Enzyme N6-(dihydrolipoyl)lysine. [Lipoyl-carrier protein E2]-N6-octanoyl-L-lysine + [Fe-S] cluster scaffold protein carrying a [4Fe-4S]2+ cluster + 2 S-Adenosyl-L-methionine + 2 Reduced [2Fe-2S] ferredoxin + 8 H+ <=> Enzyme N6-(dihydrolipoyl)lysine + [Fe-S] cluster scaffold protein + 2 Hydrogen sulfide + 4 Fe2+ + 2 L-Methionine + 2 5'-Deoxyadenosine + 2 Oxidized [2Fe-2S] ferredoxin (R12423, EC 2.8.1.8). Catalysed by lipoyl synthase: DVS28_a2269.
(3) From the substrate of step 1: Octanoyl-[acp] => [Glycine cleavage system H]-N6-octanoyl-L-lysine. Octanoyl-[acp] + Glycine cleavage system H <=> [Glycine cleavage system H]-N6-octanoyl-L-lysine + Acyl-carrier protein (R12428, EC 2.3.1.181). Catalysed by lipoyl(octanoyl) transferase: DVS28_a2270.
(4) [Glycine cleavage system H]-N6-octanoyl-L-lysine => Dihydrolipoylprotein. [Glycine cleavage system H]-N6-octanoyl-L-lysine + [Fe-S] cluster scaffold protein carrying a [4Fe-4S]2+ cluster + 2 S-Adenosyl-L-methionine + 2 Reduced [2Fe-2S] ferredoxin + 8 H+ <=> Dihydrolipoylprotein + [Fe-S] cluster scaffold protein + 2 Hydrogen sulfide + 4 Fe2+ + 2 L-Methionine + 2 5'-Deoxyadenosine + 2 Oxidized [2Fe-2S] ferredoxin (R12424, EC 2.8.1.8). Catalysed by lipoyl synthase: DVS28_a2269.

[Glycine cleavage system (module M00621, complete in this genome)]
(1) Glycine + Lipoylprotein <=> [Protein]-S8-aminomethyldihydrolipoyllysine + CO2 (R03425, EC 1.4.4.2). Catalysed by glycine cleavage system P protein (glycine dehydrogenase): DVS28_a3023.
(2) [Protein]-S8-aminomethyldihydrolipoyllysine + Tetrahydrofolate <=> Dihydrolipoylprotein + 5,10-Methylenetetrahydrofolate + Ammonia (R04125, EC 2.1.2.10). Catalysed by glycine cleavage system T protein (aminomethyltransferase): DVS28_a2274.
(3) Dihydrolipoylprotein <=> Lipoylprotein. Dihydrolipoylprotein + NAD+ <=> Lipoylprotein + NADH + H+ (R03815, EC 1.8.1.4). Catalysed by dihydrolipoyl dehydrogenase: DVS28_a2273, DVS28_a3600.
(4) From the substrate of step 2: Glycine + Tetrahydrofolate => Ammonia + 5,10-Methylenetetrahydrofolate. Glycine + Tetrahydrofolate + NAD+ <=> 5,10-Methylenetetrahydrofolate + Ammonia + CO2 + NADH + H+ (R01221, EC 1.4.1.27). Catalysed by glycine cleavage system P protein (glycine dehydrogenase): DVS28_a3023; dihydrolipoyl dehydrogenase: DVS28_a2273, DVS28_a3600; glycine cleavage system T protein (aminomethyltransferase): DVS28_a2274.

[Further reactions]
Links Enzyme N6-(dihydrolipoyl)lysine + 2-Methylpropanoyl-CoA and [Dihydrolipoyllysine-residue (2-methylpropanoyl)transferase] S-(2-methylpropanoyl)dihydrolipoyllysine. 2-Methylpropanoyl-CoA + Enzyme N6-(dihydrolipoyl)lysine <=> CoA + [Dihydrolipoyllysine-residue (2-methylpropanoyl)transferase] S-(2-methylpropanoyl)dihydrolipoyllysine (R02662, EC 2.3.1.168). Catalysed by 2-oxoisovalerate dehydrogenase E2 component (dihydrolipoyl transacylase): DVS28_a3602.
Links Enzyme N6-(dihydrolipoyl)lysine + (S)-2-Methylbutanoyl-CoA and [Dihydrolipoyllysine-residue (2-methylpropanoyl)transferase] S-(2-methylbutanoyl)dihydrolipoyllysine. (S)-2-Methylbutanoyl-CoA + Enzyme N6-(dihydrolipoyl)lysine <=> CoA + [Dihydrolipoyllysine-residue (2-methylpropanoyl)transferase] S-(2-methylbutanoyl)dihydrolipoyllysine (R03174, EC 2.3.1.168). Catalysed by 2-oxoisovalerate dehydrogenase E2 component (dihydrolipoyl transacylase): DVS28_a3602.
Links Enzyme N6-(dihydrolipoyl)lysine + 3-Methylbutanoyl-CoA and [Dihydrolipoyllysine-residue (2-methylpropanoyl)transferase] S-(3-methylbutanoyl)dihydrolipoyllysine. 3-Methylbutanoyl-CoA + Enzyme N6-(dihydrolipoyl)lysine <=> CoA + [Dihydrolipoyllysine-residue (2-methylpropanoyl)transferase] S-(3-methylbutanoyl)dihydrolipoyllysine (R04097, EC 2.3.1.168). Catalysed by 2-oxoisovalerate dehydrogenase E2 component (dihydrolipoyl transacylase): DVS28_a3602.
2-Oxoglutarate + Thiamin diphosphate => 3-Carboxy-1-hydroxypropyl-ThPP. 2-Oxoglutarate + Thiamin diphosphate <=> 3-Carboxy-1-hydroxypropyl-ThPP + CO2 (R00621, EC 1.2.4.2). Catalysed by multifunctional 2-oxoglutarate metabolism enzyme: DVS28_a4411.
3-Carboxy-1-hydroxypropyl-ThPP + Enzyme N6-(lipoyl)lysine <=> [Dihydrolipoyllysine-residue succinyltransferase] S-succinyldihydrolipoyllysine + Thiamin diphosphate (R03316, EC 1.2.4.2). Catalysed by multifunctional 2-oxoglutarate metabolism enzyme: DVS28_a4411.
Links Thiamin diphosphate + 3-Methyl-2-oxobutanoic acid and 2-Methyl-1-hydroxypropyl-ThPP. 3-Methyl-2-oxobutanoic acid + Thiamin diphosphate <=> 2-Methyl-1-hydroxypropyl-ThPP + CO2 (R07599, EC 1.2.4.4). Catalysed by 2-oxoisovalerate dehydrogenase E1 component subunit alpha: DVS28_a2421, DVS28_a3604, DVS28_a4854; 2-oxoisovalerate dehydrogenase E1 component subunit beta: DVS28_a2420, DVS28_a3603; 2-oxoisovalerate dehydrogenase E1 component: DVS28_a1839.
Links 2-Methyl-1-hydroxypropyl-ThPP + Enzyme N6-(lipoyl)lysine and Thiamin diphosphate + [Dihydrolipoyllysine-residue (2-methylpropanoyl)transferase] S-(2-methylpropanoyl)dihydrolipoyllysine. 2-Methyl-1-hydroxypropyl-ThPP + Enzyme N6-(lipoyl)lysine <=> [Dihydrolipoyllysine-residue (2-methylpropanoyl)transferase] S-(2-methylpropanoyl)dihydrolipoyllysine + Thiamin diphosphate (R07600, EC 1.2.4.4). Catalysed by 2-oxoisovalerate dehydrogenase E1 component subunit alpha: DVS28_a2421, DVS28_a3604, DVS28_a4854; 2-oxoisovalerate dehydrogenase E1 component subunit beta: DVS28_a2420, DVS28_a3603; 2-oxoisovalerate dehydrogenase E1 component: DVS28_a1839.
Links Thiamin diphosphate + 4-Methyl-2-oxopentanoate and 3-Methyl-1-hydroxybutyl-ThPP. 4-Methyl-2-oxopentanoate + Thiamin diphosphate <=> 3-Methyl-1-hydroxybutyl-ThPP + CO2 (R07601, EC 1.2.4.4). Catalysed by 2-oxoisovalerate dehydrogenase E1 component subunit alpha: DVS28_a2421, DVS28_a3604, DVS28_a4854; 2-oxoisovalerate dehydrogenase E1 component subunit beta: DVS28_a2420, DVS28_a3603; 2-oxoisovalerate dehydrogenase E1 component: DVS28_a1839.
Links 3-Methyl-1-hydroxybutyl-ThPP + Enzyme N6-(lipoyl)lysine and Thiamin diphosphate + [Dihydrolipoyllysine-residue (2-methylpropanoyl)transferase] S-(3-methylbutanoyl)dihydrolipoyllysine. 3-Methyl-1-hydroxybutyl-ThPP + Enzyme N6-(lipoyl)lysine <=> [Dihydrolipoyllysine-residue (2-methylpropanoyl)transferase] S-(3-methylbutanoyl)dihydrolipoyllysine + Thiamin diphosphate (R07602, EC 1.2.4.4). Catalysed by 2-oxoisovalerate dehydrogenase E1 component subunit alpha: DVS28_a2421, DVS28_a3604, DVS28_a4854; 2-oxoisovalerate dehydrogenase E1 component subunit beta: DVS28_a2420, DVS28_a3603; 2-oxoisovalerate dehydrogenase E1 component: DVS28_a1839.
Links Thiamin diphosphate + (S)-3-Methyl-2-oxopentanoic acid and 2-Methyl-1-hydroxybutyl-ThPP. (S)-3-Methyl-2-oxopentanoic acid + Thiamin diphosphate <=> 2-Methyl-1-hydroxybutyl-ThPP + CO2 (R07603, EC 1.2.4.4). Catalysed by 2-oxoisovalerate dehydrogenase E1 component subunit alpha: DVS28_a2421, DVS28_a3604, DVS28_a4854; 2-oxoisovalerate dehydrogenase E1 component subunit beta: DVS28_a2420, DVS28_a3603; 2-oxoisovalerate dehydrogenase E1 component: DVS28_a1839.
Links 2-Methyl-1-hydroxybutyl-ThPP + Enzyme N6-(lipoyl)lysine and Thiamin diphosphate + [Dihydrolipoyllysine-residue (2-methylpropanoyl)transferase] S-(2-methylbutanoyl)dihydrolipoyllysine. 2-Methyl-1-hydroxybutyl-ThPP + Enzyme N6-(lipoyl)lysine <=> [Dihydrolipoyllysine-residue (2-methylpropanoyl)transferase] S-(2-methylbutanoyl)dihydrolipoyllysine + Thiamin diphosphate (R07604, EC 1.2.4.4). Catalysed by 2-oxoisovalerate dehydrogenase E1 component subunit alpha: DVS28_a2421, DVS28_a3604, DVS28_a4854; 2-oxoisovalerate dehydrogenase E1 component subunit beta: DVS28_a2420, DVS28_a3603; 2-oxoisovalerate dehydrogenase E1 component: DVS28_a1839.
[Dihydrolipoyllysine-residue succinyltransferase] S-succinyldihydrolipoyllysine => Succinyl-CoA + Enzyme N6-(dihydrolipoyl)lysine. Succinyl-CoA + Enzyme N6-(dihydrolipoyl)lysine <=> CoA + [Dihydrolipoyllysine-residue succinyltransferase] S-succinyldihydrolipoyllysine (R02570, EC 2.3.1.61). Catalysed by multifunctional 2-oxoglutarate metabolism enzyme: DVS28_a4411.
(R)-Lipoate => Lipoyl-AMP. ATP + (R)-Lipoate <=> Diphosphate + Lipoyl-AMP (R07770, EC 6.3.1.20). Catalysed by lipoate---protein ligase: DVS28_a2162.
Octanoic acid => [Lipoyl-carrier protein E2]-N6-octanoyl-L-lysine. ATP + Octanoic acid + Lipoyl-carrier protein E2 <=> [Lipoyl-carrier protein E2]-N6-octanoyl-L-lysine + AMP + Diphosphate (R12429, EC 6.3.1.20). Catalysed by lipoate---protein ligase: DVS28_a2162.
(R)-Lipoate => Lipoylprotein. ATP + (R)-Lipoate + Glycine cleavage system H <=> Lipoylprotein + AMP + Diphosphate (R12433, EC 6.3.1.20). Catalysed by lipoate---protein ligase: DVS28_a2162.
Dihydrolipoate => Dihydrolipoyl-AMP. ATP + Dihydrolipoate <=> Dihydrolipoyl-AMP + Diphosphate (R12434). Catalysed by lipoate---protein ligase: DVS28_a2162.
(R)-Lipoate => Enzyme N6-(lipoyl)lysine. ATP + (R)-Lipoate + Lipoyl-carrier protein E2 <=> Enzyme N6-(lipoyl)lysine + AMP + Diphosphate (R12449, EC 6.3.1.20). Catalysed by lipoate---protein ligase: DVS28_a2162.

[Modules complete in this genome]
Glycine cleavage system (M00621)
Pyruvate oxidation, pyruvate => acetyl-CoA (M00307)
Lipoic acid biosynthesis, plants and bacteria, octanoyl-ACP => dihydrolipoyl-E2/H (M00881)
